A KEGG organism pathway
Organism: Microvirga terrae (Prokaryotes > Bacteria > Alphaproteobacteria > Microvirga)
Derived from the reference map by orthology, which does not show that the pathway is active here.
Only part of this genome's gene assignments is listed here.

[Reactions]
- (2E)-5-Methylhexa-2,4-dienoyl-CoA => 3-Hydroxy-5-methylhex-4-enoyl-CoA. (2E)-5-Methylhexa-2,4-dienoyl-CoA + H2O <=> 3-Hydroxy-5-methylhex-4-enoyl-CoA (R08093, EC 4.2.1.17). Catalysed by enoyl-CoA hydratase: HPT29_024735; 3-hydroxyacyl-CoA dehydrogenase / enoyl-CoA hydratase / 3-hydroxybutyryl-CoA epimerase: HPT29_020990.
- 3-Hydroxy-5-methylhex-4-enoyl-CoA => 5-Methyl-3-oxo-4-hexenoyl-CoA. 3-Hydroxy-5-methylhex-4-enoyl-CoA + NAD+ <=> 5-Methyl-3-oxo-4-hexenoyl-CoA + NADH + H+ (R08094, EC 1.1.1.35). Catalysed by 3-hydroxyacyl-CoA dehydrogenase / enoyl-CoA hydratase / 3-hydroxybutyryl-CoA epimerase: HPT29_020990.
- cis-2-Methyl-5-isopropylhexa-2,5-dienoyl-CoA => 3-Hydroxy-2,6-dimethyl-5-methylene-heptanoyl-CoA. cis-2-Methyl-5-isopropylhexa-2,5-dienoyl-CoA + H2O <=> 3-Hydroxy-2,6-dimethyl-5-methylene-heptanoyl-CoA (R06411, EC 4.2.1.17). Catalysed by enoyl-CoA hydratase: HPT29_024735; 3-hydroxyacyl-CoA dehydrogenase / enoyl-CoA hydratase / 3-hydroxybutyryl-CoA epimerase: HPT29_020990.
- trans-2-Methyl-5-isopropylhexa-2,5-dienoyl-CoA => 3-Hydroxy-2,6-dimethyl-5-methylene-heptanoyl-CoA. trans-2-Methyl-5-isopropylhexa-2,5-dienoyl-CoA + H2O <=> 3-Hydroxy-2,6-dimethyl-5-methylene-heptanoyl-CoA (R06412, EC 4.2.1.17). Catalysed by enoyl-CoA hydratase: HPT29_024735; 3-hydroxyacyl-CoA dehydrogenase / enoyl-CoA hydratase / 3-hydroxybutyryl-CoA epimerase: HPT29_020990.

The pathway described above: Pinene, camphor and geraniol degradation - Microvirga terrae
KEGG pathway mtez00907
Class: Metabolism > Metabolism of terpenoids and polyketides
